Glycolysis in Halopseudomonas litoralis

Class: Carbohydrate degradation. Proteins placed by automatic annotation (unreviewed entries).

Sub-pathway: D-glyceraldehyde 3-phosphate and glycerone phosphate from D-glucose
Step 2 of 4: glucose-6-phosphate isomerase (EC 5.3.1.9). Genes: pgi (SAMN05216198_1931, A0A1H1S728)
  alpha-D-glucose 6-phosphate = beta-D-fructose 6-phosphate [RHEA:11816]
Step 3 of 4: diphosphate--fructose-6-phosphate 1-phosphotransferase (EC 2.7.1.90). Genes: pfp (SAMN05216198_2330, A0A1H1TKD4)
  beta-D-fructose 6-phosphate + diphosphate = beta-D-fructose 1,6-bisphosphate + phosphate + H(+) [RHEA:13613]
Step 4 of 4: fructose-bisphosphate aldolase (EC 4.1.2.13). Genes: SAMN05216198_2775 (A0A1H1V1C5)
  beta-D-fructose 1,6-bisphosphate = D-glyceraldehyde 3-phosphate + dihydroxyacetone phosphate [RHEA:14729]

Sub-pathway: D-glyceraldehyde 3-phosphate from glycerone phosphate
Step 1 of 1: triose-phosphate isomerase (EC 5.3.1.1). Genes: tpiA (SAMN05216198_0050, A0A1H1L3L6)
  D-glyceraldehyde 3-phosphate = dihydroxyacetone phosphate [RHEA:18585]

Sub-pathway: pyruvate from D-glyceraldehyde 3-phosphate
Step 2 of 5: phosphoglycerate kinase (EC 2.7.2.3). Genes: pgk (SAMN05216198_2776, A0A1H1V1N6)
  (2R)-3-phosphoglycerate + ATP = (2R)-3-phospho-glyceroyl phosphate + ADP [RHEA:14801]
Step 3 of 5: phosphoglycerate mutase (2,3-diphosphoglycerate-dependent) (EC 5.4.2.11); phosphoglycerate mutase (2,3-diphosphoglycerate-independent) (EC 5.4.2.12). Genes: gpmI (SAMN05216198_2977, A0A1H1VMG1)
  (2R)-2-phosphoglycerate = (2R)-3-phosphoglycerate [RHEA:15901]
Step 4 of 5: phosphopyruvate hydratase (EC 4.2.1.11). Genes: eno (SAMN05216198_2522, A0A1H1U8A5)
  (2R)-2-phosphoglycerate = phosphoenolpyruvate + H2O [RHEA:10164]
Step 5 of 5: pyruvate kinase (EC 2.7.1.40). Genes: SAMN05216198_0841 (A0A1H1N8P4)
  pyruvate + ATP = phosphoenolpyruvate + ADP + H(+) [RHEA:18157]
